Organism: Lotus japonicus
Source: MapMan bin assignment (PLAZA 5.0)

Genes assigned to this bin (2):
- Lj3g0003963
- Lj5g0001445

MapMan bin: Carbohydrate metabolism > starch metabolism > biosynthesis > starch synthase activities > granule-bound starch (amylose) synthase
Identifier: 3.2.2.4.6
Parent bin: Carbohydrate metabolism > starch metabolism > biosynthesis > starch synthase activities
